Chlorella Ohadii GEM (fayazsoleymani/c_ohadii_GEM): Glucosinolate biosynthesis
Organism: Chlorella ohadii
11 reactions and 2 genes.
The model file names no subsystems; reactions are grouped by the subsystem or pathway that their identifiers have in BiGG, VMH, KEGG or MetaCyc, so a group may be only a fragment of its pathway.

1. methylthioalkylmalate dehydrogenase (RXNQT-4165), EC 1.1.1.85
   3-[(3'-methylsulfanyl)propyl]malate [mitochondrion] + NAD+ [mitochondrion] + 9.26782e-06 prot_KAI7843054.1 [0] => 6-(methylsulfanyl)-2-oxohexanoate [mitochondrion] + CO2 [mitochondrion] + NADH [mitochondrion]
   Genes: KAI7839151.1

2. 2-(6'-methylthio)hexylmalate isomerase (RXNQT-4173), EC 4.2.1.170
   2-[(6'-methylsulfanyl)hexyl]malate [cytoplasm] + 3.09886e-05 prot_KAI7843054.1 [0] => 3-[(6'-methylsulfanyl)hexyl]malate [cytoplasm]
   Genes: KAI7845517.1

3. 2-(5'-methylthio)pentylmalate isomerase (RXNQT-4170), EC 4.2.1.170
   2-[(5'-methylsulfanyl)pentyl]malate [cytoplasm] + 3.09886e-05 prot_KAI7843560.1 [0] => 3-[(5'-methylsulfanyl)pentyl]malate [cytoplasm]
   Genes: KAI7845517.1

4. 2-(4'-methylthio)butylmalate isomerase (RXNQT-4167), EC 4.2.1.170
   2-[(4'-methylsulfanyl)butyl]malate [cytoplasm] + 3.28897e-05 prot_KAI7843886.1 [0] => 3-[(4'-methylsulfanyl)butyl]malate [cytoplasm]
   Genes: KAI7845517.1

5. 2-(3'-methylthio)propylmalate isomerase (RXNQT-4164), EC 4.2.1.170
   2-[(3'-methylsulfanyl)propyl]malate [cytoplasm] + 6.33118e-05 prot_KAI7846153.1 [0] => 3-[(3'-methylsulfanyl)propyl]malate [cytoplasm]
   Genes: KAI7845517.1

6. 2-(2'-methylthio)ethylmalate isomerase (RXN-2203), EC 4.2.1.170
   2-[(2'-methylsulfanyl)ethyl]malate [cytoplasm] + 3.38835e-05 prot_KAI7846301.1 [0] => 3-[(2'-methylsulfanyl)ethyl]malate [cytoplasm]
   Genes: KAI7845517.1

7. methylthioalkylmalate dehydrogenase (RXNQT-4178), EC 1.1.1.85
   3-[(7'-methylsulfanyl)heptyl]malate [mitochondrion] + NAD+ [mitochondrion] + 8.99599e-06 prot_KAI7837050.1 [0] => 10-(methylsulfanyl)-2-oxodecanoate [mitochondrion] + CO2 [mitochondrion] + NADH [mitochondrion]
   Genes: KAI7839151.1

8. methylthioalkylmalate dehydrogenase (RXNQT-4174), EC 1.1.1.85
   NAD+ [mitochondrion] + 3-[(6'-methylsulfanyl)hexyl]malate [mitochondrion] + 8.99599e-06 prot_KAI7837050.1 [0] => CO2 [mitochondrion] + NADH [mitochondrion] + 9-(methylsulfanyl)-2-oxononanoate [mitochondrion]
   Genes: KAI7839151.1

9. methylthioalkylmalate dehydrogenase (RXNQT-4171), EC 1.1.1.85
   NAD+ [mitochondrion] + 3-[(5'-methylsulfanyl)pentyl]malate [mitochondrion] + 1.01336e-05 prot_KAI7842066.1 [0] => CO2 [mitochondrion] + NADH [mitochondrion] + 8-(methylsulfanyl)-2-oxooctanoate [mitochondrion]
   Genes: KAI7839151.1

10. methylthioalkylmalate dehydrogenase (RXNQT-4168), EC 1.1.1.85
   NAD+ [mitochondrion] + 3-[(4'-methylsulfanyl)butyl]malate [mitochondrion] + 9.54786e-06 prot_KAI7837968.1 [0] => CO2 [mitochondrion] + NADH [mitochondrion] + 7-(methylsulfanyl)-2-oxoheptanoate [mitochondrion]
   Genes: KAI7839151.1

11. 2-(7'-methylthio)heptylmalate isomerase (RXNQT-4176), EC 4.2.1.170
   2-[(7'-methylsulfanyl)heptyl]malate [cytoplasm] + 3.1925e-05 prot_KAI7837968.1 [0] => 3-[(7'-methylsulfanyl)heptyl]malate [cytoplasm]
   Genes: KAI7845517.1